Pathway: Apoptosis - multiple species - Paramisgurnus dabryanus (large-scale loach)
KEGG pathway pdab04215
Organism: Paramisgurnus dabryanus (large-scale loach) (Eukaryotes > Animals > Fishes > Cypriniformes)
Genes are placed on KEGG's reference pathway by orthology. The organism may not use every step.
Class: Cellular Processes > Cell growth and death

Apoptosis is an evolutionarily conserved process used by multicellular organisms to developmentally regulate cell number or to eliminate cells that are potentially detrimental to the organism. The major players are caspases, caspase inhibitors, members of the Bcl-2 family of pro- and anti-apoptotic proteins and adaptors of the Ced-4/APAF-1 type. Mammals, by comparison with Caenorhabditis and Drosophila, exhibit highly complex extrinsic and intrinsic pathways for apoptosis induction. However, recent analyses of whole genome sequences from cnidarians (e.g. Hydra) suggest that the caspase and Bcl-2 families were already highly complex in cnidarians and that Caenorhabditis and Drosophila lost many of the genes involved in apoptosis.

Interactions and regulation (reference wiring, genes placed by orthology):
Key: -> activation, -| inhibition, => induced expression, =| repressed expression, --- binding, -+- dissociation, ..> indirect effect, -/- lost interaction, ... state change.
tnfrsf1a -> fadd
fadd -> casp8 group (casp8, casp10, 135717905 [CASP8], 135760683 [CASP8])
casp8 group -> casp21/casp7
bida/bcl2l11/pmaip1 -| bcl2a/bcl2b/bcl2l1
bcl2a/bcl2b/bcl2l1 -| baxa/135743761 [BAX]
diabloa/diablob -| birc2/xiap
birc2/xiap -| casp9; casp21/casp7; 135745580 [CASP3]
casp9 -> casp21/casp7; 135745580 [CASP3]
135787261 [HTRA2] -| birc2/xiap
septin4b/septin4a -| birc2/xiap
cycsb -> apaf1/135749773 [APAF1]
apaf1/135749773 [APAF1] -> casp9
mapk10 group (mapk10, mapk8b, mapk9, mapk8a) -> apaf1/135749773 [APAF1] (indirect effect)
birc7 -| casp21/casp7
nradd/ngfrb/ngfra -> fadd

Genes:
135749773: apoptotic protease-activating factor 1-like isoform X1 [K02084]
apaf1 (135774850): apoptotic protease-activating factor [K02084]
135743761: apoptosis regulator BAX [K02159]
baxa (135751487): apoptosis regulator BAX [K02159]
bcl2a (135740265): (RefSeq) apoptosis regulator Bcl-2a [K02161]
bcl2b (135749674): (RefSeq) apoptosis regulator Bcl-2 [K02161]
135745580: caspase-3-like isoform X1 [K02187; EC 3.4.22.56]
fadd (135743767): FAS-associated death domain protein [K02373]
nradd (135727907): (RefSeq) tumor necrosis factor receptor superfamily member 16 [K02583]
ngfrb (135739460): (RefSeq) nerve growth factor receptor b isoform X1 [K02583]
ngfra (135768495): (RefSeq) tumor necrosis factor receptor superfamily member 16 [K02583]
tnfrsf1a (135743584): (RefSeq) tumor necrosis factor receptor superfamily member 1A [K03158]
casp21 (135721590): caspase 7 [K04397; EC 3.4.22.60]
casp7 (135744446): caspase 7 [K04397; EC 3.4.22.60]
casp8 (135717869): caspase-8 isoform X1 [K04398; EC 3.4.22.61]
135717905: caspase-8-like [K04398; EC 3.4.22.61]
135760683: caspase-3-like [K04398; EC 3.4.22.61]
casp10 (135782710): caspase-8 [K04398; EC 3.4.22.61]
casp9 (135775514): (RefSeq) caspase-9 [K04399; EC 3.4.22.62]
mapk10 (135721604): mitogen-activated protein kinase 8/9/10 (c-Jun N-terminal kinase) [K04440; EC 2.7.11.24]
mapk8b (135734616): mitogen-activated protein kinase 8/9/10 (c-Jun N-terminal kinase) [K04440; EC 2.7.11.24]
mapk9 (135776672): mitogen-activated protein kinase 8/9/10 (c-Jun N-terminal kinase) [K04440; EC 2.7.11.24]
mapk8a (135786924): mitogen-activated protein kinase 8/9/10 (c-Jun N-terminal kinase) [K04440; EC 2.7.11.24]
bcl2l1 (135775653): (RefSeq) bcl-2-like protein 1 [K04570]
xiap (135748315): E3 ubiquitin-protein ligase XIAP [K04725; EC 2.3.2.27]
bida (141282552): BH3 interacting domain death agonist [K04726]
becn1 (135734566): beclin [K08334]
135787261: HtrA serine peptidase 2 [K08669; EC 3.4.21.108]
cycsb (135717915): cytochrome c [K08738]
pmaip1 (135779558): phorbol-12-myristate-13-acetate-induced protein 1 [K10131]
diabloa (135771312): diablo [K10522]
diablob (135776261): diablo [K10522]
birc6 (135787485): baculoviral IAP repeat-containing protein 6 (apollon) [K10586; EC 2.3.2.23]
birc2 (135776298): baculoviral IAP repeat-containing protein 2/3 [K16060]
birc7 (135775801): baculoviral IAP repeat-containing protein 7/8 [K16061]
bcl2l11 (135786677): Bcl-2-like protein 11 [K16341]
septin4b (135771486): septin 4 [K16943]
septin4a (135776587): septin 4 [K16943]
